Organism: Afipia broomeae ATCC 49717. Proteins placed by automatic annotation (unreviewed entries).

Member: D-alanine--D-alanine ligase (EC 6.3.2.4). Genes: ddl (HMPREF9695_03005, K8P1W6)
  2 D-alanine + ATP = D-alanyl-D-alanine + ADP + phosphate + H(+) [RHEA:11224]
Member: UDP-N-acetylmuramate dehydrogenase (EC 1.3.1.98). Genes: murB (HMPREF9695_03007, K8P757)
  UDP-N-acetyl-alpha-D-muramate + NADP(+) = UDP-N-acetyl-3-O-(1-carboxyvinyl)-alpha-D-glucosamine + NADPH + H(+) [RHEA:12248]
Member: glutamate racemase (EC 5.1.1.3). Genes: murI (HMPREF9695_02631, K8PD12)
  L-glutamate = D-glutamate [RHEA:12813]
Member: UDP-N-acetylmuramoyl-L-alanine--D-glutamate ligase (EC 6.3.2.9). Genes: murD (HMPREF9695_03013, K8PAF6)
  UDP-N-acetyl-alpha-D-muramoyl-L-alanine + D-glutamate + ATP = UDP-N-acetyl-alpha-D-muramoyl-L-alanyl-D-glutamate + ADP + phosphate + H(+) [RHEA:16429]
Member: UDP-N-acetylglucosamine 1-carboxyvinyltransferase (EC 2.5.1.7). Genes: murA (HMPREF9695_04163, K8P7A9)
  phosphoenolpyruvate + UDP-N-acetyl-alpha-D-glucosamine = UDP-N-acetyl-3-O-(1-carboxyvinyl)-alpha-D-glucosamine + phosphate [RHEA:18681]
Member: UDP-N-acetylmuramate--L-alanine ligase (EC 6.3.2.8). Genes: murC (HMPREF9695_03008, K8PAE9)
  UDP-N-acetyl-alpha-D-muramate + L-alanine + ATP = UDP-N-acetyl-alpha-D-muramoyl-L-alanine + ADP + phosphate + H(+) [RHEA:23372]
Member: UDP-N-acetylmuramoyl-L-alanyl-D-glutamate--2,6-diaminopimelate ligase (EC 6.3.2.13). Genes: murE (HMPREF9695_03016, K8PE09)
  UDP-N-acetyl-alpha-D-muramoyl-L-alanyl-D-glutamate + meso-2,6-diaminopimelate + ATP = UDP-N-acetyl-alpha-D-muramoyl-L-alanyl-gamma-D-glutamyl-meso-2,6-diaminopimelate + ADP + phosphate + H(+) [RHEA:23676]
Member: peptidoglycan glycosyltransferase (EC 2.4.99.28). Genes: mtgA (HMPREF9695_03754, K8P781), HMPREF9695_03772 (K8P983), HMPREF9695_01780 (K8PGE5), HMPREF9695_01111 (K8PMJ3), HMPREF9695_01679 (K8PMZ0)
  [GlcNAc-(1->4)-Mur2Ac(oyl-L-Ala-gamma-D-Glu-L-Lys-D-Ala-D-Ala)](n)-di-trans,octa-cis-undecaprenyl diphosphate + beta-D-GlcNAc-(1->4)-Mur2Ac(oyl-L-Ala-gamma-D-Glu-L-Lys-D-Ala-D-Ala)-di-trans,octa-cis-undecaprenyl diphosphate = [GlcNAc-(1->4)-Mur2Ac(oyl-L-Ala-gamma-D-Glu-L-Lys-D-Ala-D-Ala)](n+1)-di-trans,octa-cis-undecaprenyl diphosphate + di-trans,octa-cis-undecaprenyl diphosphate + H(+) [RHEA:23708]
Member: UDP-N-acetylmuramoyl-tripeptide--D-alanyl-D-alanine ligase (EC 6.3.2.10). Genes: murF (HMPREF9695_03015, K8P1X8)
  D-alanyl-D-alanine + UDP-N-acetyl-alpha-D-muramoyl-L-alanyl-gamma-D-glutamyl-meso-2,6-diaminopimelate + ATP = UDP-N-acetyl-alpha-D-muramoyl-L-alanyl-gamma-D-glutamyl-meso-2,6-diaminopimeloyl-D-alanyl-D-alanine + ADP + phosphate + H(+) [RHEA:28374]
Member: phospho-N-acetylmuramoyl-pentapeptide-transferase (EC 2.7.8.13). Genes: mraY (HMPREF9695_03014, K8P527)
  UDP-N-acetyl-alpha-D-muramoyl-L-alanyl-gamma-D-glutamyl-meso-2,6-diaminopimeloyl-D-alanyl-D-alanine + di-trans,octa-cis-undecaprenyl phosphate = di-trans,octa-cis-undecaprenyl diphospho-N-acetyl-alpha-D-muramoyl-L-alanyl-D-glutamyl-meso-2,6-diaminopimeloyl-D-alanyl-D-alanine + UMP [RHEA:28386]
Member: undecaprenyldiphospho-muramoylpentapeptide beta-N-acetylglucosaminyltransferase (EC 2.4.1.227). Genes: murG (HMPREF9695_03011, K8PE03)
  di-trans,octa-cis-undecaprenyl diphospho-N-acetyl-alpha-D-muramoyl-L-alanyl-D-glutamyl-meso-2,6-diaminopimeloyl-D-alanyl-D-alanine + UDP-N-acetyl-alpha-D-glucosamine = di-trans,octa-cis-undecaprenyl diphospho-[N-acetyl-alpha-D-glucosaminyl-(1->4)]-N-acetyl-alpha-D-muramoyl-L-alanyl-D-glutamyl-meso-2,6-diaminopimeloyl-D-alanyl-D-alanine + UDP + H(+) [RHEA:31227]
Other members. Genes: HMPREF9695_04322 (K8NVQ9), HMPREF9695_04587 (K8NWG6), murJ (HMPREF9695_04847, K8NX68), HMPREF9695_04686 (K8P040), HMPREF9695_03165 (K8P2H8), HMPREF9695_03195 (K8P2K2), HMPREF9695_04005 (K8P320), HMPREF9695_04680 (K8P548), HMPREF9695_03459 (K8P6C3), murJ (HMPREF9695_02782, K8P6J9), HMPREF9695_03082 (K8P7D2), HMPREF9695_03722 (K8P941), HMPREF9695_01608 (K8PAK6), HMPREF9695_03523 (K8PBV9), HMPREF9695_02991 (K8PDY1), HMPREF9695_01849 (K8PNF5), HMPREF9695_00372 (K8PP63), HMPREF9695_01260 (K8PUV9)

Pathway: peptidoglycan biosynthesis (cell wall biogenesis) in Afipia broomeae ATCC 49717.
